Organism: Jatropha curcas
Source: PlantRegMap
Method: promoter scan with the factor's binding motif, no further support

Genes with the motif in their promoter (964):
Jcr4S00002.30, Jcr4S00003.360, Jcr4S00003.420, Jcr4S00003.80, Jcr4S00004.10, Jcr4S00004.30, Jcr4S00005.260, Jcr4S00009.70, Jcr4S00011.80, Jcr4S00013.180, Jcr4S00014.30, Jcr4S00014.40, Jcr4S00018.60, Jcr4S00021.240, Jcr4S00021.320, Jcr4S00021.370, Jcr4S00021.40, Jcr4S00022.70, Jcr4S00025.140, Jcr4S00027.160, Jcr4S00027.60, Jcr4S00033.200, Jcr4S00033.210, Jcr4S00033.70, Jcr4S00034.200,
Jcr4S00034.50, Jcr4S00034.60, Jcr4S00036.60, Jcr4S00038.160, Jcr4S00038.70, Jcr4S00038.80, Jcr4S00039.20, Jcr4S00041.10, Jcr4S00042.160, Jcr4S00043.70, Jcr4S00045.10, Jcr4S00052.120, Jcr4S00053.310, Jcr4S00057.310, Jcr4S00059.110, Jcr4S00061.60, Jcr4S00062.100, Jcr4S00063.140, Jcr4S00067.120, Jcr4S00075.30, Jcr4S00079.120, Jcr4S00080.40, Jcr4S00080.60, Jcr4S00087.50, Jcr4S00091.10,
Jcr4S00093.40, Jcr4S00096.220, Jcr4S00099.40, Jcr4S00099.60, Jcr4S00101.20, Jcr4S00101.60, Jcr4S00102.10, Jcr4S00103.140, Jcr4S00103.30, Jcr4S00105.90, Jcr4S00106.130, Jcr4S00106.60, Jcr4S00112.30, Jcr4S00112.40, Jcr4S00114.20, Jcr4S00118.110, Jcr4S00118.160, Jcr4S00121.50, Jcr4S00121.60, Jcr4S00123.10, Jcr4S00125.10, Jcr4S00126.40, Jcr4S00132.120, Jcr4S00132.50, Jcr4S00138.50,
Jcr4S00138.70, Jcr4S00141.150, Jcr4S00141.170, Jcr4S00148.100, Jcr4S00148.110, Jcr4S00148.80, Jcr4S00150.160, Jcr4S00150.90, Jcr4S00162.70, Jcr4S00166.110, Jcr4S00166.130, Jcr4S00167.130, Jcr4S00168.180, Jcr4S00174.80, Jcr4S00175.70, Jcr4S00177.140, Jcr4S00177.30, Jcr4S00177.50, Jcr4S00182.110, Jcr4S00190.90, Jcr4S00192.90, Jcr4S00194.40, Jcr4S00197.150, Jcr4S00200.30, Jcr4S00205.120,
Jcr4S00205.140, Jcr4S00205.50, Jcr4S00208.300, Jcr4S00209.50, Jcr4S00210.70, Jcr4S00213.40, Jcr4S00213.70, Jcr4S00218.40, Jcr4S00223.80, Jcr4S00224.90, Jcr4S00227.10, Jcr4S00227.120, Jcr4S00235.80, Jcr4S00256.10, Jcr4S00259.100, Jcr4S00269.10, Jcr4S00271.30, Jcr4S00273.150, Jcr4S00275.40, Jcr4S00277.80, Jcr4S00282.120, Jcr4S00287.90, Jcr4S00296.90, Jcr4S00297.100, Jcr4S00297.70,
Jcr4S00300.40, Jcr4S00301.20, Jcr4S00303.70, Jcr4S00304.30, Jcr4S00304.40, Jcr4S00313.130, Jcr4S00313.140, Jcr4S00314.100, Jcr4S00320.60, Jcr4S00323.40, Jcr4S00326.60, Jcr4S00327.20, Jcr4S00334.50, Jcr4S00338.20, Jcr4S00340.10, Jcr4S00343.90, Jcr4S00344.30, Jcr4S00346.60, Jcr4S00349.10, Jcr4S00359.10, Jcr4S00359.80, Jcr4S00366.20, Jcr4S00366.50, Jcr4S00375.50, Jcr4S00378.130,
Jcr4S00379.160, Jcr4S00405.40, Jcr4S00405.60, Jcr4S00408.10, Jcr4S00408.20, Jcr4S00409.130, Jcr4S00412.30, Jcr4S00412.70, Jcr4S00412.80, Jcr4S00418.50, Jcr4S00418.80, Jcr4S00425.50, Jcr4S00425.70, Jcr4S00439.40, Jcr4S00441.70, Jcr4S00449.20, Jcr4S00455.60, Jcr4S00466.60, Jcr4S00470.40, Jcr4S00476.80, Jcr4S00478.20, Jcr4S00478.30, Jcr4S00491.80, Jcr4S00522.10, Jcr4S00524.100,
Jcr4S00529.40, Jcr4S00534.50, Jcr4S00534.60, Jcr4S00535.130, Jcr4S00542.110, Jcr4S00547.10, Jcr4S00555.40, Jcr4S00560.80, Jcr4S00566.20, Jcr4S00573.40, Jcr4S00574.100, Jcr4S00574.80, Jcr4S00576.30, Jcr4S00583.110, Jcr4S00585.50, Jcr4S00592.40, Jcr4S00599.80, Jcr4S00603.60, Jcr4S00614.20, Jcr4S00615.70, Jcr4S00617.130, Jcr4S00624.30, Jcr4S00633.60, Jcr4S00637.10, Jcr4S00649.30,
Jcr4S00655.90, Jcr4S00672.110, Jcr4S00672.30, Jcr4S00672.80, Jcr4S00675.20, Jcr4S00679.130, Jcr4S00680.20, Jcr4S00686.20, Jcr4S00691.40, Jcr4S00691.60, Jcr4S00700.70, Jcr4S00717.10, Jcr4S00719.130, Jcr4S00730.90, Jcr4S00736.160, Jcr4S00750.50, Jcr4S00750.70, Jcr4S00758.20, Jcr4S00760.40, Jcr4S00769.90, Jcr4S00772.40, Jcr4S00778.40, Jcr4S00782.30, Jcr4S00796.40, Jcr4S00801.20,
Jcr4S00811.120, Jcr4S00811.70, Jcr4S00844.40, Jcr4S00853.60, Jcr4S00854.30, Jcr4S00858.80, Jcr4S00866.90, Jcr4S00867.110, Jcr4S00872.20, Jcr4S00874.50, Jcr4S00880.60, Jcr4S00880.90, Jcr4S00898.60, Jcr4S00899.30, Jcr4S00909.20, Jcr4S00913.50, Jcr4S00916.30, Jcr4S00925.30, Jcr4S00933.10, Jcr4S00939.30, Jcr4S00957.40, Jcr4S00958.50, Jcr4S00964.90, Jcr4S00969.70, Jcr4S00977.70,
Jcr4S00981.30, Jcr4S01004.40, Jcr4S01008.40, Jcr4S01008.50, Jcr4S01018.20, Jcr4S01018.80, Jcr4S01038.110, Jcr4S01043.70, Jcr4S01049.10, Jcr4S01102.20, Jcr4S01102.90, Jcr4S01122.10, Jcr4S01129.50, Jcr4S01134.30, Jcr4S01139.60, Jcr4S01142.30, Jcr4S01152.30, Jcr4S01157.10, Jcr4S01161.50, Jcr4S01170.20, Jcr4S01174.60, Jcr4S01180.40, Jcr4S01180.50, Jcr4S01180.60, Jcr4S01181.30,
Jcr4S01186.20, Jcr4S01187.20, Jcr4S01195.30, Jcr4S01196.10, Jcr4S01198.30, Jcr4S01203.20, Jcr4S01203.70, Jcr4S01214.20, Jcr4S01214.30, Jcr4S01215.100, Jcr4S01217.30, Jcr4S01217.40, Jcr4S01220.70, Jcr4S01229.30, Jcr4S01229.50, Jcr4S01242.20, Jcr4S01258.20, Jcr4S01261.30, Jcr4S01269.70, Jcr4S01273.80, Jcr4S01276.40, Jcr4S01278.10, Jcr4S01285.140, Jcr4S01288.30, Jcr4S01288.50,
Jcr4S01292.10, Jcr4S01295.10, Jcr4S01301.30, Jcr4S01324.40, Jcr4S01331.40, Jcr4S01350.10, Jcr4S01352.90, Jcr4S01358.10, Jcr4S01391.50, Jcr4S01404.60, Jcr4S01415.10, Jcr4S01415.70, Jcr4S01416.40, Jcr4S01419.10, Jcr4S01421.20, Jcr4S01429.70, Jcr4S01470.70, Jcr4S01474.10, Jcr4S01474.130, Jcr4S01475.30, Jcr4S01478.80, Jcr4S01503.110, Jcr4S01509.70, Jcr4S01519.120, Jcr4S01534.10,
Jcr4S01542.100, Jcr4S01543.10, Jcr4S01547.30, Jcr4S01552.90, Jcr4S01556.70, Jcr4S01559.30, Jcr4S01590.110, Jcr4S01613.80, Jcr4S01616.20, Jcr4S01621.70, Jcr4S01654.10, Jcr4S01673.30, Jcr4S01701.30, Jcr4S01705.10, Jcr4S01707.20, Jcr4S01712.20, Jcr4S01728.10, Jcr4S01748.70, Jcr4S01752.10, Jcr4S01764.30, Jcr4S01766.10, Jcr4S01766.20, Jcr4S01780.40, Jcr4S01799.20, Jcr4S01820.10,
Jcr4S01820.40, Jcr4S01862.20, Jcr4S01862.70, Jcr4S01876.60, Jcr4S01884.50, Jcr4S01890.20, Jcr4S01895.30, Jcr4S01906.50, Jcr4S01914.30, Jcr4S01921.10, Jcr4S01932.40, Jcr4S01936.80, Jcr4S01941.50, Jcr4S01955.40, Jcr4S01962.10, Jcr4S01963.30, Jcr4S01974.120, Jcr4S01985.60, Jcr4S01993.50, Jcr4S02026.40, Jcr4S02030.20, Jcr4S02039.40, Jcr4S02081.40, Jcr4S02107.10, Jcr4S02112.20,
Jcr4S02112.40, Jcr4S02112.50, Jcr4S02124.10, Jcr4S02127.10, Jcr4S02150.20, Jcr4S02161.20, Jcr4S02161.50, Jcr4S02163.30, Jcr4S02197.20, Jcr4S02210.20, Jcr4S02222.10, Jcr4S02230.40, Jcr4S02234.80, Jcr4S02234.90, Jcr4S02243.40, Jcr4S02266.20, Jcr4S02283.10, Jcr4S02283.20, Jcr4S02292.30, Jcr4S02310.40, Jcr4S02312.30, Jcr4S02314.30, Jcr4S02314.40, Jcr4S02325.90, Jcr4S02330.10,
Jcr4S02370.100, Jcr4S02370.90, Jcr4S02388.20, Jcr4S02388.30, Jcr4S02521.40, Jcr4S02525.30, Jcr4S02530.10, Jcr4S02532.60, Jcr4S02534.10, Jcr4S02537.40, Jcr4S02538.20, Jcr4S02541.70, Jcr4S02548.50, Jcr4S02550.10, Jcr4S02552.20, Jcr4S02581.40, Jcr4S02587.30, Jcr4S02603.10, Jcr4S02612.70, Jcr4S02619.10, Jcr4S02643.30, Jcr4S02652.100, Jcr4S02652.20, Jcr4S02662.60, Jcr4S02669.60,
Jcr4S02711.20, Jcr4S02741.20, Jcr4S02741.60, Jcr4S02750.30, Jcr4S02765.40, Jcr4S02769.40, Jcr4S02794.60, Jcr4S02805.100, Jcr4S02821.20, Jcr4S02851.30, Jcr4S02854.10, Jcr4S02861.20, Jcr4S02872.40, Jcr4S02873.10, Jcr4S02875.30, Jcr4S02877.60, Jcr4S02881.30, Jcr4S02894.10, Jcr4S02902.40, Jcr4S02910.60, Jcr4S02912.30, Jcr4S02940.70, Jcr4S02955.30, Jcr4S02962.20, Jcr4S02965.20,
Jcr4S02986.60, Jcr4S02999.50, Jcr4S02999.60, Jcr4S03000.20, Jcr4S03017.20, Jcr4S03021.40, Jcr4S03029.40, Jcr4S03038.10, Jcr4S03053.10, Jcr4S03128.10, Jcr4S03135.10, Jcr4S03140.40, Jcr4S03143.60, Jcr4S03153.60, Jcr4S03163.10, Jcr4S03171.50, Jcr4S03177.20, Jcr4S03186.40, Jcr4S03208.30, Jcr4S03288.20, Jcr4S03291.20, Jcr4S03318.10, Jcr4S03332.20, Jcr4S03335.20, Jcr4S03352.30,
Jcr4S03381.20, Jcr4S03388.60, Jcr4S03403.20, Jcr4S03411.50, Jcr4S03447.20, Jcr4S03467.20, Jcr4S03493.70, Jcr4S03497.20, Jcr4S03516.30, Jcr4S03518.40, Jcr4S03524.40, Jcr4S03528.40, Jcr4S03546.20, Jcr4S03548.10, Jcr4S03549.20, Jcr4S03571.20, Jcr4S03578.20, Jcr4S03605.30, Jcr4S03635.60, Jcr4S03640.10, Jcr4S03675.30, Jcr4S03676.20, Jcr4S03683.20, Jcr4S03698.40, Jcr4S03772.20,
Jcr4S03773.10, Jcr4S03779.30, Jcr4S03788.30, Jcr4S03790.40, Jcr4S03885.50, Jcr4S03897.10, Jcr4S03938.20, Jcr4S03980.30, Jcr4S03983.10, Jcr4S03988.10, Jcr4S04022.20, Jcr4S04022.30, Jcr4S04110.20, Jcr4S04143.10, Jcr4S04148.10, Jcr4S04151.10, Jcr4S04163.20, Jcr4S04223.20, Jcr4S04246.20, Jcr4S04255.10, Jcr4S04262.50, Jcr4S04281.30, Jcr4S04362.20, Jcr4S04376.50, Jcr4S04404.10,
Jcr4S04432.20, Jcr4S04450.10, Jcr4S04488.10, Jcr4S04503.30, Jcr4S04506.10, Jcr4S04532.10, Jcr4S04557.20, Jcr4S04595.10, Jcr4S04625.40, Jcr4S04655.30, Jcr4S04670.20, Jcr4S04672.10, Jcr4S04674.20, Jcr4S04707.20, Jcr4S04727.40, Jcr4S04737.10, Jcr4S04746.10, Jcr4S04779.30, Jcr4S04801.10, Jcr4S04879.20, Jcr4S04902.50, Jcr4S05003.20, Jcr4S05023.10, Jcr4S05038.20, Jcr4S05081.10,
Jcr4S05085.40, Jcr4S05085.50, Jcr4S05095.10, Jcr4S05111.10, Jcr4S05134.30, Jcr4S05138.40, Jcr4S05139.50, Jcr4S05188.50, Jcr4S05245.20, Jcr4S05303.30, Jcr4S05335.10, Jcr4S05336.40, Jcr4S05374.20, Jcr4S05382.20, Jcr4S05396.10, Jcr4S05415.80, Jcr4S05419.20, Jcr4S05419.30, Jcr4S05450.40, Jcr4S05490.20, Jcr4S05510.10, Jcr4S05593.40, Jcr4S05594.20, Jcr4S05605.30, Jcr4S05620.10,
Jcr4S05626.20, Jcr4S05652.10, Jcr4S05660.30, Jcr4S05734.20, Jcr4S05755.30, Jcr4S05777.20, Jcr4S05779.30, Jcr4S05780.20, Jcr4S05795.10, Jcr4S05816.10, Jcr4S05821.20, Jcr4S05892.20, Jcr4S05936.20, Jcr4S06081.20, Jcr4S06089.10, Jcr4S06094.20, Jcr4S06116.30, Jcr4S06156.20, Jcr4S06161.40, Jcr4S06236.40, Jcr4S06291.10, Jcr4S06312.10, Jcr4S06312.30, Jcr4S06354.10, Jcr4S06356.10,
Jcr4S06371.20, Jcr4S06419.10, Jcr4S06437.30, Jcr4S06453.20, Jcr4S06486.10, Jcr4S06532.20, Jcr4S06545.10, Jcr4S06545.20, Jcr4S06555.10, Jcr4S06578.20, Jcr4S06595.20, Jcr4S06713.10, Jcr4S06738.10, Jcr4S06752.20, Jcr4S06790.50, Jcr4S06790.60, Jcr4S06850.20, Jcr4S06874.20, Jcr4S06898.80, Jcr4S06922.30, Jcr4S06949.20, Jcr4S06957.20, Jcr4S06960.10, Jcr4S06972.10, Jcr4S06973.20,
Jcr4S06973.30, Jcr4S06975.20, Jcr4S06987.10, Jcr4S07026.30, Jcr4S07050.20, Jcr4S07097.10, Jcr4S07108.10, Jcr4S07122.30, Jcr4S07137.50, Jcr4S07159.10, Jcr4S07242.10, Jcr4S07274.20, Jcr4S07307.30, Jcr4S07358.40, Jcr4S07377.50, Jcr4S07385.10, Jcr4S07421.10, Jcr4S07442.20, Jcr4S07487.20, Jcr4S07494.10, Jcr4S07494.70, Jcr4S07536.10, Jcr4S07665.30, Jcr4S07694.30, Jcr4S07719.50,
Jcr4S07722.10, Jcr4S07993.20, Jcr4S08026.10, Jcr4S08031.20, Jcr4S08055.20, Jcr4S08055.30, Jcr4S08090.10, Jcr4S08109.20, Jcr4S08133.30, Jcr4S08184.10, Jcr4S08201.10, Jcr4S08203.30, Jcr4S08249.30, Jcr4S08338.30, Jcr4S08338.50, Jcr4S08357.50, Jcr4S08404.10, Jcr4S08431.30, Jcr4S08433.10, Jcr4S08467.20, Jcr4S08472.10, Jcr4S08473.40, Jcr4S08473.50, Jcr4S08518.20, Jcr4S08604.10,
Jcr4S08628.10, Jcr4S08686.10, Jcr4S08849.20, Jcr4S08971.30, Jcr4S09032.20, Jcr4S09068.20, Jcr4S09089.20, Jcr4S09129.10, Jcr4S09138.10, Jcr4S09141.20, Jcr4S09184.20, Jcr4S09221.20, Jcr4S09290.10, Jcr4S09358.20, Jcr4S09375.10, Jcr4S09408.10, Jcr4S09411.10, Jcr4S09509.30, Jcr4S09563.20, Jcr4S09609.10, Jcr4S09697.10, Jcr4S09771.10, Jcr4S09802.20, Jcr4S09833.10, Jcr4S09876.20,
Jcr4S10051.20, Jcr4S10051.30, Jcr4S10152.30, Jcr4S10176.30, Jcr4S10208.10, Jcr4S10232.10, Jcr4S10259.20, Jcr4S10259.30, Jcr4S10381.10, Jcr4S10390.10, Jcr4S10441.10, Jcr4S10538.20, Jcr4S10562.10, Jcr4S10696.30, Jcr4S10732.10, Jcr4S10762.40, Jcr4S10764.30, Jcr4S10927.30, Jcr4S10971.10, Jcr4S10989.10, Jcr4S11070.50, Jcr4S11081.20, Jcr4S11100.20, Jcr4S11127.10, Jcr4S11127.20,
Jcr4S11180.30, Jcr4S11182.20, Jcr4S11265.10, Jcr4S11366.10, Jcr4S11400.40, Jcr4S11416.10, Jcr4S11418.10, Jcr4S11465.20, Jcr4S11533.40, Jcr4S11637.10, Jcr4S11739.10, Jcr4S11809.10, Jcr4S12013.10, Jcr4S12092.30, Jcr4S12201.10, Jcr4S12216.10, Jcr4S12233.30, Jcr4S12322.10, Jcr4S12360.10, Jcr4S12569.10, Jcr4S12738.20, Jcr4S12843.20, Jcr4S12850.20, Jcr4S12859.30, Jcr4S12876.10,
Jcr4S12974.30, Jcr4S12978.10, Jcr4S13004.20, Jcr4S13013.30, Jcr4S13025.10, Jcr4S13065.30, Jcr4S13140.30, Jcr4S13150.10, Jcr4S13186.20, Jcr4S13209.20, Jcr4S13215.20, Jcr4S13256.10, Jcr4S13282.10, Jcr4S13297.20, Jcr4S13323.60, Jcr4S13323.70, Jcr4S13361.10, Jcr4S13372.10, Jcr4S13426.20, Jcr4S13488.30, Jcr4S13553.10, Jcr4S13642.20, Jcr4S13662.10, Jcr4S13691.20, Jcr4S13720.10,
Jcr4S13775.20, Jcr4S13852.20, Jcr4S13928.20, Jcr4S14046.10, Jcr4S14096.10, Jcr4S14239.30, Jcr4S14279.10, Jcr4S14330.10, Jcr4S14971.20, Jcr4S15071.10, Jcr4S15102.40, Jcr4S15152.10, Jcr4S15168.10, Jcr4S15278.20, Jcr4S15381.30, Jcr4S15449.20, Jcr4S15478.10, Jcr4S15565.20, Jcr4S15579.10, Jcr4S15586.10, Jcr4S15587.10, Jcr4S15600.10, Jcr4S15630.10, Jcr4S15642.20, Jcr4S15644.10,
Jcr4S15692.10, Jcr4S15729.10, Jcr4S15774.40, Jcr4S15805.10, Jcr4S15835.20, Jcr4S15886.10, Jcr4S16034.10, Jcr4S16081.20, Jcr4S16119.10, Jcr4S16126.60, Jcr4S16178.40, Jcr4S16200.30, Jcr4S16228.10, Jcr4S16228.20, Jcr4S16231.10, Jcr4S16270.20, Jcr4S16285.20, Jcr4S16390.20, Jcr4S16455.10, Jcr4S16724.10, Jcr4S16834.10, Jcr4S16845.10, Jcr4S16850.20, Jcr4S16924.20, Jcr4S16968.20,
Jcr4S16970.10, Jcr4S16995.40, Jcr4S17045.10, Jcr4S17046.10, Jcr4S17182.20, Jcr4S17314.10, Jcr4S17565.20, Jcr4S17587.10, Jcr4S17749.10, Jcr4S17891.10, Jcr4S18409.20, Jcr4S18848.10, Jcr4S18870.10, Jcr4S18999.10, Jcr4S19594.10, Jcr4S19755.10, Jcr4S19775.20, Jcr4S19776.10, Jcr4S19827.20, Jcr4S19829.10, Jcr4S19969.10, Jcr4S19976.10, Jcr4S20048.50, Jcr4S20069.20, Jcr4S20160.20,
Jcr4S20279.10, Jcr4S20281.20, Jcr4S20309.20, Jcr4S20369.20, Jcr4S20373.10, Jcr4S20380.10, Jcr4S20521.10, Jcr4S20641.20, Jcr4S20991.10, Jcr4S21106.10, Jcr4S21217.20, Jcr4S21237.10, Jcr4S21267.10, Jcr4S21284.10, Jcr4S21304.10, Jcr4S21344.20, Jcr4S21358.10, Jcr4S21368.20, Jcr4S21493.10, Jcr4S21498.10, Jcr4S21924.10, Jcr4S22362.20, Jcr4S22412.10, Jcr4S22460.10, Jcr4S23109.10,
Jcr4S23161.10, Jcr4S23222.10, Jcr4S23862.10, Jcr4S24165.10, Jcr4S24221.10, Jcr4S24241.10, Jcr4S24271.10, Jcr4S24285.10, Jcr4S24746.10, Jcr4S25125.10, Jcr4S25271.10, Jcr4S25474.10, Jcr4S25527.10, Jcr4S25528.10, Jcr4S25928.10, Jcr4S25978.10, Jcr4S26005.10, Jcr4S26377.10, Jcr4S26430.20, Jcr4S26539.10, Jcr4S26568.10, Jcr4S26600.20, Jcr4S26600.30, Jcr4S26760.10, Jcr4S26774.20,
Jcr4S26798.10, Jcr4S26837.10, Jcr4S26853.20, Jcr4S26942.20, Jcr4S27028.20, Jcr4S27124.30, Jcr4S27233.20, Jcr4S27695.10, Jcr4S27845.20, Jcr4S28163.10, Jcr4S28179.10, Jcr4S28232.20, Jcr4S28276.10, Jcr4S28461.10, Jcr4S28472.10, Jcr4S28582.10, Jcr4S28600.10, Jcr4S28654.10, Jcr4U28869.10, Jcr4U28914.40, Jcr4U28991.30, Jcr4U29029.30, Jcr4U29046.40, Jcr4U29104.20, Jcr4U29181.20,
Jcr4U29193.10, Jcr4U29297.10, Jcr4U29314.10, Jcr4U29405.10, Jcr4U29414.20, Jcr4U29432.10, Jcr4U29433.30, Jcr4U29448.30, Jcr4U29681.10, Jcr4U29711.10, Jcr4U29790.10, Jcr4U29852.10, Jcr4U29852.20, Jcr4U29883.10, Jcr4U29908.10, Jcr4U30879.10, Jcr4U30944.20, Jcr4U30956.10, Jcr4U31013.10, Jcr4U31032.10, Jcr4U31048.20, Jcr4U31095.20, Jcr4U31115.10, Jcr4U31140.10, Jcr4U31197.20,
Jcr4U31319.20, Jcr4U31372.20, Jcr4U31374.10, Jcr4U31811.10, Jcr4U32910.10, Jcr4U33184.10, Jcr4U34732.10, Jcr4U35215.10, Jcr4U35266.20, Jcr4U35415.10, Jcr4U35497.10, Jcr4U35635.10, Jcr4U37925.10, Jcr4U38951.10

Regulon: Jcr4S00361.90 targets
